Metabolic network seed_Opt243277_1 of Vibrio cholerae serotype O1 (strain ATCC 39315 / El Tor Inaba N16961): one group of reactions.

- H(+) (translocated) <=> H(+) [extracellular region]
- H(+) (translocated) <=> H(+) [cytoplasm]
- aldehyde dehydrogenase (glyoxylate, NAD) (rxn05734): NADH + 2 H(+) + oxalate <=> NAD(+) + glyoxylate + H2O [cytoplasm]. Genes: peg.1794 or peg.3790
- heptosyltransferase III (LPS core synthesis) (rxn08712): ADP-L-glycero-beta-D-manno-heptose + phospho-heptosyl-heptosyl-Kdo2-lipidA <=> ADP + H(+) + inner core oligosaccharide-lipid A [cytoplasm]
- thiazole phosphate synthesis (rxn09310): ATP + L-tyrosine + 1-deoxy-D-xylulose 5-phosphate + L-cysteine => 4-hydroxybenzyl alcohol + L-alanine + diphosphate + AMP + CO2 + H(+) + 4-methyl-5-(2-phosphooxyethyl)-thiazole + H2O [cytoplasm]. Genes: (peg.4013 and peg.4258 and peg.63 and peg.64 and peg.65 and peg.66) or (peg.4063 and peg.4258 and peg.63 and peg.64 and peg.65 and peg.66) or (peg.4258 and peg.63 and peg.64 and peg.65 and peg.66 and peg.738)
- R06063 (rxn04132): (S)-5-hydroxyisourate + H2O => (R)-allantoin + CO2 [cytoplasm]
- R06605 (rxn04457): (S)-2-oxo-4-hydroxy-4-carboxy-5-ureidoimidazoline + H(+) => (R)-allantoin + CO2 [cytoplasm]
- R06064 (rxn04133): (S)-5-hydroxyisourate + H2O => CO2 + allantoin [cytoplasm]
- NCAIR synthetase and NCAIR mutase (rxn05229): hydrogencarbonate + 5-amino-1-(5-phospho-beta-D-ribosyl)imidazole + ATP => ADP + H(+) + 5-amino-1-(5-phospho-D-ribosyl)imidazole-4-carboxylate + phosphate [cytoplasm]. Genes: peg.51 and peg.52
- 1,4-alpha-glucan-branching enzyme (rxn05740): alpha-D-glucose 1-phosphate + glycogen(n-1) <=> Glycogen + phosphate [cytoplasm]. Genes: peg.2755
- rhamnosyltransferase I (LPS core biosynthesis) (rxn09225): inner core oligosaccharide-lipid A with Kdo(III) (E. coli) + dTDP-beta-L-rhamnose <=> dTDP + inner core oligosaccharide lipid A [cytoplasm]
- fatty-acid--CoA ligase (octadecenoate) (rxn09448): CoA + ATP + octadecenoate => (9Z)-octadecenoyl-CoA + diphosphate + AMP [cytoplasm]. Genes: peg.247 or peg.1960 or peg.2454 or peg.3830 or peg.4365
- fatty-acid--CoA ligase (hexadecenoate), peroxisomal (rxn09450): CoA + ATP + hexadecenoate => diphosphate + AMP + hexadecenoyl-CoA [cytoplasm]. Genes: peg.247 or peg.1960 or peg.2454 or peg.3830 or peg.4365
- 4-amino-5-hydroxymethyl-2-methylpyrimidine synthetase (rxn09997): 2 4-amino-5-hydroxymethyl-2-methylpyrimidine + 2 H(+) + 2 glycolaldehyde + O2 + 2 phosphate <=> 2 5-amino-1-(5-phospho-beta-D-ribosyl)imidazole + 2 H2O [cytoplasm]. Genes: peg.61
- palmitoyl-cardiolipin synthase (rxn10334): Palmitoylcardiolipin (B. subtilis) + glycerol <=> 2 Phosphatidylglycerol dihexadecanoyl [cytoplasm]. Genes: peg.1647
- myristoyl-cardiolipin synthase (rxn10335): 2 Phosphatidylglycerol ditetradecanoyl <=> Myristoylcardiolipin (B. subtilis) + glycerol [cytoplasm]. Genes: peg.1647
- stearoyl-cardiolipin synthase (rxn10336): Stearoylcardiolipin (B. subtilis) + glycerol <=> 2 Phosphatidylglycerol dioctadecanoyl [cytoplasm]. Genes: peg.1647
- isoheptadecanoyl-cardiolipin synthase (rxn10337): 2 Diisoheptadecanoylphosphatidylglycerol <=> Isoheptadecanoylcardiolipin (B. subtilis) + glycerol [cytoplasm]. Genes: peg.1647
- anteisoheptadecanoyl-cardiolipin synthase (rxn10338): 2 Dianteisoheptadecanoylphosphatidylglycerol <=> Anteisoheptadecanoylcardiolipin (B. subtilis) + glycerol [cytoplasm]. Genes: peg.1647
- isotetradecanoyl-cardiolipin synthase (rxn10339): Isotetradecanoylcardiolipin (B. subtilis) + glycerol <=> 2 Diisotetradecanoylphosphatidylglycerol [cytoplasm]. Genes: peg.1647
- isopentadecanoyl-cardiolipin synthase (rxn10340): 2 Diisopentadecanoylphosphatidylglycerol <=> Isopentadecanoylcardiolipin (B. subtilis) + glycerol [cytoplasm]. Genes: peg.1647
- anteisopentadecanoyl-cardiolipin synthase (rxn10341): 2 Dianteisopentadecanoylphosphatidylglycerol <=> Anteisopentadecanoylcardiolipin (B. subtilis) + glycerol [cytoplasm]. Genes: peg.1647
- isohexadecanoyl-cardiolipin synthase (rxn10342): 2 Diisohexadecanoylphosphatidylglycerol <=> Isohexadecanoylcardiolipin (B. subtilis) + glycerol [cytoplasm]. Genes: peg.1647
- 2-octaprenyl-6-methoxyphenol hydroxylase (rxn12224): 2-methoxy-6-(all-trans-octaprenyl)phenol + O2 => 6-methoxy-2-all-trans-octaprenyl-1,4-benzoquinone + H2O [cytoplasm]. Genes: peg.2445
- methionyl aminopeptidase (rxn12634): glycine + L-glutamate <=> Gly glu L + H2O [cytoplasm]. Genes: peg.4263 or peg.1476 or peg.2233 or peg.2471 or peg.2572 or peg.4074
- methionyl aminopeptidase (rxn12636): L-alanine + L-methionine <=> Met L ala L + H2O [cytoplasm]. Genes: peg.4263 or peg.1476 or peg.2233 or peg.2471 or peg.2572 or peg.4074
- methionyl aminopeptidase (rxn12638): Gly pro L + H2O => L-proline + glycine [cytoplasm]. Genes: peg.4263 or peg.1476 or peg.2233 or peg.2471 or peg.2572 or peg.4074
- methionyl aminopeptidase (rxn12640): L-alanine + L-glutamate <=> Ala L glu L + H2O [cytoplasm]. Genes: peg.4263 or peg.1476 or peg.2233 or peg.2471 or peg.2572 or peg.4074
- methionyl aminopeptidase (rxn12644): L-alanine + L-threonine <=> Ala L Thr L + H2O [cytoplasm]. Genes: peg.4263 or peg.1476 or peg.2233 or peg.2471 or peg.2572 or peg.4074
- methionyl aminopeptidase (rxn12645): L-asparagine + glycine <=> Gly asn L + H2O [cytoplasm]. Genes: peg.4263 or peg.1476 or peg.2233 or peg.2471 or peg.2572 or peg.4074
- LPS heptose kinase II (LPS core synthesis) (rxn08709): ADP + H(+) + phospho-heptosyl-phospho-heptosyl-heptosyl-Kdo2-lipidA <=> ATP + inner core oligosaccharide-lipid A [cytoplasm]
- DNA synthesis (rxn05294): 3102.3 diphosphate + 1000 DNA <=> 884 dATP + 669.2 dGTP + 668.4 dCTP + 880.7 dTTP [cytoplasm]. Genes: peg.1040 and peg.1244 and peg.13 and peg.15 and peg.1707 and peg.188 and peg.1990 and peg.2401 and peg.2402 and peg.2647 and peg.3882 and peg.392 and peg.4320 and peg.4345 and peg.510 and peg.941 and peg.959
- mRNA synthesis (rxn05295): 633.1 UTP + 949.6 GTP + 585.3 CTP + 770.6 ATP <=> 2938.6 diphosphate + 1000 mRNA [cytoplasm]. Genes: peg.1114 and peg.2416 and peg.2431 and peg.2540 and peg.2664 and peg.324 and peg.4400 and peg.509 and peg.555 and peg.6 and peg.632
- Protein synthesis (B. subtilis) (rxn05296): 505.1 L-alanine + 154.6 L-histidine + 280.1 L-asparagine + 304.1 L-proline + 611.4 L-lysine + 655.5 L-leucine + 280.1 L-aspartate + 510.7 L-isoleucine + 102.8 L-tryptophan + 580.7 L-valine + 209.7 L-tyrosine + 352.6 L-threonine + 772.3 glycine + 492.8 L-glutamine + 409.1 L-serine + 107.3 L-cysteine + 214.5 L-methionine + 365.3 L-arginine + 492.8 L-glutamate + 332.9 L-phenylalanine <=> 1000 Protein [cytoplasm]. Genes: (peg.1022 and peg.1096 and peg.1152 and peg.1205 and peg.1206 and peg.1823 and peg.20 and peg.2000 and peg.216 and peg.217 and peg.2214 and peg.2232 and peg.2473 and peg.2648 and peg.3024 and peg.3026 and peg.3027 and peg.320 and peg.321 and peg.322 and peg.354 and peg.355 and peg.361 and peg.363 and peg.364 and peg.3929 and peg.3952 and peg.4158 and peg.4180 and peg.4183 and peg.430 and peg.431 and peg.4366 and peg.4369 and peg.4416 and peg.45 and peg.512 and peg.537 and peg.553 and peg.556 and peg.562 and peg.563 and peg.636 and peg.654 and peg.669 and peg.672 and peg.750 and peg.863) or (peg.1022 and peg.1096 and peg.1152 and peg.1205 and peg.1206 and peg.1823 and peg.20 and peg.2000 and peg.216 and peg.217 and peg.2214 and peg.2232 and peg.2473 and peg.2648 and peg.3024 and peg.3026 and peg.3027 and peg.320 and peg.321 and peg.322 and peg.354 and peg.355 and peg.361 and peg.363 and peg.364 and peg.3929 and peg.3952 and peg.4180 and peg.4183 and peg.430 and peg.431 and peg.4366 and peg.4369 and peg.4416 and peg.45 and peg.512 and peg.537 and peg.553 and peg.556 and peg.562 and peg.563 and peg.621 and peg.636 and peg.654 and peg.669 and peg.672 and peg.750 and peg.863)
- glucosyltransferase I (LPS core synthesis) (rxn08618): UDP + galactosyl-inner core polysaccharide-lipid A <=> UDP-alpha-D-glucose + inner core oligosaccharide lipid A [cytoplasm]
- Peptidoglycan subunit synthesis (rxn10199): di-trans,octa-cis-undecaprenyl diphosphate + Peptidoglycan polymer (n subunits) <=> di-trans,octa-cis-undecaprenyl diphospho-[N-acetyl-alpha-D-glucosaminyl-(1->4)]-N-acetyl-alpha-D-muramoyl-L-alanyl-D-glutamyl-meso-2,6-diaminopimeloyl-D-alanyl-D-alanine + Peptidoglycan polymer (n-1 subunits) [cytoplasm]. Genes: peg.593 or peg.4220
- heptosyltransferase IV (LPS core synthesis) (rxn08713): ADP-L-glycero-beta-D-manno-heptose + glucosyl-glucosyl-galactosyl-glucosyl-inner core oligosaccharide lipid A + 3 H(+) <=> ADP + Core oligosaccharide lipid A [cytoplasm]
- 3-deoxy-D-manno-octulosonic acid transferase III (LPS core biosynthesis) (rxn08954): CMP + inner core oligosaccharide-lipid A with Kdo(III) (E. coli) + H(+) <=> CMP-3-deoxy-beta-D-manno-octulosonate + phospho-heptosyl-phospho-heptosyl-heptosyl-Kdo2-lipidA [cytoplasm]
- succinate dehyrdogenase (rxn10126): FADH2 + ubiquinone-8 + 2 H(+) => FAD + ubiquinol-8 [cytoplasm]. Genes: (peg.2061 and peg.2062 and peg.2063 and peg.2064) or (peg.2625 and peg.2626)
- [Acyl-carrier-protein] acetyltransferase (rxn05458): hexadecanoyl-CoA + ACP <=> CoA + palmitoyl-[acyl-carrier protein] [cytoplasm]. Genes: peg.4222
- [Acyl-carrier-protein] acetyltransferase (rxn05457): tetradecanoyl-CoA + ACP <=> CoA + myristoyl-[acyl-carrier protein] [cytoplasm]. Genes: peg.4222
- galactosyltransferase I (LPS core synthesis) (rxn08583): UDP + galactosyl-glucosyl-inner core oligosaccharide lipid A + H(+) <=> UDP-alpha-D-glucose + galactosyl-inner core polysaccharide-lipid A [cytoplasm]
- glucosyltransferase II (LPS core synthesis) (rxn08619): UDP + glucosyl-galactosyl-glucosyl-inner core oligosaccharide lipid A + H(+) <=> UDP-alpha-D-glucose + galactosyl-glucosyl-inner core oligosaccharide lipid A [cytoplasm]
- glucosyltransferase III (LPS core synthesis) (rxn08620): UDP + glucosyl-glucosyl-galactosyl-glucosyl-inner core oligosaccharide lipid A + H(+) <=> UDP-alpha-D-glucose + glucosyl-galactosyl-glucosyl-inner core oligosaccharide lipid A [cytoplasm]
- R03314 (rxn02374): L-glutamate 5-semialdehyde => (S)-1-pyrroline-5-carboxylate + H(+) + H2O [cytoplasm]
- LPS heptose kinase I (LPS core synthesis) (rxn08708): ADP + H(+) + phospho-heptosyl-heptosyl-Kdo2-lipidA <=> heptosyl-heptosyl-kdo2-lipidA + ATP [cytoplasm]
- 2C-methyl-D-erythritol 2,4 cyclodiphosphate dehydratase (rxn05293): 2-C-methyl-D-erythritol 2,4-cyclic diphosphate + NADH => NAD(+) + (2E)-4-hydroxy-3-methylbut-2-enyl diphosphate + H2O [cytoplasm]. Genes: peg.749
- RXN0-5061.c (rxn08711): ADP-L-glycero-beta-D-manno-heptose + L-alpha-D-Hep-(1->5)-[alpha-Kdo-(2->4)]-alpha-Kdo-(2->6)-lipid A (E. coli) <=> ADP + heptosyl-heptosyl-kdo2-lipidA + H(+) [cytoplasm]. Genes: peg.221
- S-adenosylmethione:2-demethylmenaquinone methyltransferase (rxn10094): S-adenosyl-L-methionine + 2-demethylmenaquinone-8 => S-adenosyl-L-homocysteine + menaquinone-8 + H(+) [cytoplasm]. Genes: peg.83
- aldehyde dehydrogenase (aminoacetaldehyde, NAD) (rxn05735): NADH + 2 H(+) + glycine <=> NAD(+) + aminoacetaldehyde + H2O [cytoplasm]. Genes: peg.1794 or peg.3790
- R04175 (rxn02916): 6-amino-2-oxohexanoate => Delta(1)-piperideine-2-carboxylate + H2O [cytoplasm]
- (bio00016): 6.00528465049243e-06 GMP + 5.42122953485851e-06 CDP + 4.9295080350981e-06 GDP + 6.75128274372131e-06 CMP + 4.18060200668896e-06 GTP + 4.52898550724638e-06 CTP + 4.90725291981549e-06 (6S)-5,6,7,8-tetrahydrofolate + 1.37676570201283e-06 adenosylcob(III)alamin + 2.41545893719807e-05 putrescine + 1.23517786561265e-05 diphosphate + 2.84543592078306e-06 CoA + 1.46886016451234e-05 spermidine + 5.43478260869565e-05 Ca(2+) + 5.44840361774e-06 S-adenosyl-L-methionine + 4.61552663158866e-06 (6R)-10-formyltetrahydrofolate + 4.75692132052136e-06 (6S)-5-methyl-5,6,7,8-tetrahydrofolate + 2.39417736065888e-06 siroheme + 2.77638958298628e-06 FAD + 6.76406926406926e-05 di-trans,octa-cis-undecaprenyl diphosphate + 3.28385656114541e-06 NAD(+) + 2.93375579416769e-06 NADP(+) + 6.28298567479266e-06 AMP + 2.99437058330339e-06 ubiquinone-8 + 3.54057498937828e-06 heme b + 40.0000043133195 ATP + 3.03619140150595e-06 menaquinone-8 + 3.88198757763975e-05 Fe(2+) + 3.88198757763975e-05 Fe(3+) + 3.34448160535117e-05 Zn(2+) + 8.83704489218805e-06 pyridoxal 5'-phosphate + 3.09674222717701e-06 2-demethylmenaquinone-8 + 3.95256916996047e-05 Mn(2+) + 5.13927433446397e-06 thiamine diphosphate + 5.78168362627197e-06 riboflavin + 1.49844162071446e-05 Core oligosaccharide lipid A + 7.10429099175902e-06 glutathione + 1.1125945705385e-05 Dianteisoheptadecanoylphosphatidylglycerol + 1.1125945705385e-05 Diisoheptadecanoylphosphatidylglycerol + 2.26449275362319e-05 sulfate + 0.05 mRNA + 5.92697961119014e-06 Anteisoheptadecanoylcardiolipin (B. subtilis) + 5.92697961119014e-06 Isoheptadecanoylcardiolipin (B. subtilis) + 0.025 DNA + 5.6999544003648e-06 Stearoylcardiolipin (B. subtilis) + 9.05797101449275e-05 Mg(2+) + 1.15901715345387e-05 Dianteisoheptadecanoylphosphatidylethanolamine + 1.15901715345387e-05 Diisoheptadecanoylphosphatidylethanolamine + 3.45065562456867e-05 Cu(2+) + 0.5 Protein + 1.11557340473003e-05 phosphatidylethanolamine dioctadecanoyl + 6.2111801242236e-05 chloride + 1.07250107250107e-05 Phosphatidylglycerol dioctadecanoyl + 6.08939227865059e-06 ACP + 3.15338042381433e-05 Peptidoglycan polymer (n subunits) + 3.68459837877671e-05 Co(2+) + 5.57413600891862e-05 K(+) + 40 H2O => biomass + 39.9999948849105 ADP + 1.37676570201283e-06 Cobinamide + 1.37676570201283e-06 5,6-dimethylbenzimidazole + 6.08939227865059e-06 Apoprotein [acyl carrier protein] + 3.15338042381433e-05 Peptidoglycan polymer (n-1 subunits) + 39.9999773550725 phosphate [cytoplasm]

Group: reactions without an EC number
